Oxidative phosphorylation in Leptospira gomenensis

Class: Energy metabolism. Proteins placed by automatic annotation (unreviewed entries).

Member: cytochrome-c oxidase (EC 7.1.1.9). Genes: ctaD (EHQ17_05070, A0A5F1YD20)
  4 Fe(II)-[cytochrome c] + O2 + 8 H(+)(in) = 4 Fe(III)-[cytochrome c] + 2 H2O + 4 H(+)(out) [RHEA:11436]
